Organism: Cucumis sativus
Source: MapMan bin assignment (MapMan store resource 536)

Helicase (1):
csav3_7g024430

Exoribonuclease (1):
csav3_4g033360

Methyltransferase (1):
csav3_3g046900

Endoribonuclease (1):
csav3_3g001900

Endoribonuclease (1):
csav3_3g043900

Endoribonuclease (1):
csav3_3g048450

Factor (1):
csav3_2g011300

Factor (1):
csav3_2g015360

Exoribonuclease (1):
csav3_4g025060

MapMan bin: Protein biosynthesis > organelle machinery > plastidial ribosome biogenesis > rRNA maturation
Identifier: 17.6.2.1
Parent bin: Protein biosynthesis > organelle machinery > plastidial ribosome biogenesis
Child terms with annotated genes: Protein biosynthesis > organelle machinery > plastidial ribosome biogenesis > rRNA maturation > 23S-rRNA maturation helicase (RH39) (1); Protein biosynthesis > organelle machinery > plastidial ribosome biogenesis > rRNA maturation > exoribonuclease (ERIL) (1); Protein biosynthesis > organelle machinery > plastidial ribosome biogenesis > rRNA maturation > 16S-rRNA methyltransferase (CMAL) (1); Protein biosynthesis > organelle machinery > plastidial ribosome biogenesis > rRNA maturation > endoribonuclease (SOT1) (1); Protein biosynthesis > organelle machinery > plastidial ribosome biogenesis > rRNA maturation > endoribonuclease (RNC3/4) (1); Protein biosynthesis > organelle machinery > plastidial ribosome biogenesis > rRNA maturation > endoribonuclease (YbeY) (1); Protein biosynthesis > organelle machinery > plastidial ribosome biogenesis > rRNA maturation > 16S-rRNA maturation factor (RAP) (1); Protein biosynthesis > organelle machinery > plastidial ribosome biogenesis > rRNA maturation > 16S-rRNA maturation factor (RBF1) (1); Protein biosynthesis > organelle machinery > plastidial ribosome biogenesis > rRNA maturation > exoribonuclease (RNase R) (1)
